AGORA2 Alistipes onderdonkii ERR1204041: Phenylalanine metabolism
Organism: Alistipes onderdonkii ERR1204041
10 reactions and 10 genes.

reaction | equation | compartment | EC | gene rule | PMID
3-deoxy-D-arabino-heptulosonate 7-phosphate synthetase | D-Erythrose 4-phosphate + H2O + Phosphoenolpyruvate => 2-Dehydro-3-deoxy-D-arabino-heptonate 7-phosphate + phosphate | cytosol | 4.1.2.15 | unknown gene and ERR1204041.contigs.RAST.CDS.1682 and unknown gene | -
3-dehydroquinate synthase | 2-Dehydro-3-deoxy-D-arabino-heptonate 7-phosphate => 3-Dehydroquinate + phosphate | cytosol | 4.2.3.4 | ERR1204041.contigs.RAST.CDS.3066 | -
3-dehydroquinate dehydratase, irreversible | 3-Dehydroquinate => 3-Dehydroshikimate + H2O | cytosol | 4.2.1.10 | ERR1204041.contigs.RAST.CDS.478 | -
shikimate dehydrogenase | 3-Dehydroshikimate + H+ + NADPH <=> NADP+ + Shikimate | cytosol | 1.1.1.25 | ERR1204041.contigs.RAST.CDS.2599 | -
shikimate kinase | ATP + Shikimate => ADP + H+ + Shikimate 5-phosphate | cytosol | 2.7.1.71 | ERR1204041.contigs.RAST.CDS.836 | -
3-phosphoshikimate 1-carboxyvinyltransferase | Phosphoenolpyruvate + Shikimate 5-phosphate <=> 5-O-(1-Carboxyvinyl)-3-phosphoshikimate + phosphate | cytosol | 2.5.1.19 | ERR1204041.contigs.RAST.CDS.347 | -
chorismate synthase | 5-O-(1-Carboxyvinyl)-3-phosphoshikimate => chorismate + phosphate | cytosol | 4.2.3.5 | ERR1204041.contigs.RAST.CDS.346 | -
L-arogenate:2-oxoglutarate aminotransferase | L-Arogenate + Oxaloacetate <=> L-aspartate + Prephenate | cytosol | 2.6.1.57 | ERR1204041.contigs.RAST.CDS.3168 | -
prephenate dehydratase | H+ + Prephenate => CO2 + H2O + keto-phenylpyruvate | cytosol | 4.2.1.51 | ERR1204041.contigs.RAST.CDS.1683 | -
Phenylalanine Transaminase | 2-Oxoglutarate + L-phenylalanine <=> L-glutamate + keto-phenylpyruvate | cytosol | 2.6.1.1, 2.6.1.42, 2.6.1.5, 2.6.1.57, 2.6.1.58, 2.6.1.9 | ERR1204041.contigs.RAST.CDS.3168 or (unknown gene and ERR1204041.contigs.RAST.CDS.662) | -